Clusters of the STRING functional association network
Organism: Pan troglodytes

Mixed, incl. Kelch motif, and Pyroglutamyl-peptidase activity: TTC23, LONRF1, C8H8orf48, TXNDC15, ZNF878, C1H1orf216, PGPEP1L, ARMC9, KLHDC4, SHCBP1, ARMC6, KLHDC4-2
Mixed, incl. Pyroglutamyl-peptidase activity, and Tetratricopeptide repeat protein TTC23/TTC23L: TTC23, TXNDC15, C1H1orf216, PGPEP1L, ARMC9, ARMC6, KLHDC4-2
Mixed, incl. SHC SH2 domain-binding protein 1-like, and Kelch motif: LONRF1, C8H8orf48, ZNF878, KLHDC4, SHCBP1
Mixed, incl. G-protein coupled estrogen receptor 1-like, and Natural killer cell proliferation: GPR182, TMEM179, EDRF1, EMP2, CSDC2
Mostly uncharacterized, incl. The BEN domain is found in diverse animal proteins such as BANP/SMAR1, NAC1 and the Drosophila mod(mdg4) isoform C, in the chordopoxvirus virosomal protein E5R and in several proteins of polydnaviruses. Computational analysis suggests that the BEN ..., and Uncharacterised protein family UPF0449: BSDC1, BEND5, GHITM, ASCL3, LRRC55, GLT8D2, TSPAN3, C16H16orf58, NPTX1, CBARP, FAM174C, CK820_G0051303, ZNF414, HDHD5, NPTXR, BEND6, IRAK1BP1, IBTK, TMEM248, FAM214B, MAMDC4, LCN12, PCDHB9, CCDC183, STUM, BANP, SH3BGR, RCN2, CEBPZOS, ENSPTRP00000063765, ARHGAP20, TENT5A, ENSPTRP00000068492, C19H19orf25, LOC100613237, ZNF843, SCAPER, TMEM141, ENSPTRP00000077874, SLITRK2, NXNL2, CSRNP3, ENSPTRP00000086097, OR2L2, BRWD3, SHOX2, ENSPTRP00000092975
Mostly uncharacterized, incl. Pentraxin / C-reactive protein / pentaxin family, and Thioredoxin-like: GLT8D2, TSPAN3, C16H16orf58, NPTX1, NPTXR, IRAK1BP1, IBTK, TMEM248, FAM214B, MAMDC4, LCN12, CCDC183, STUM, RCN2, CEBPZOS, ENSPTRP00000063765, ARHGAP20, TENT5A, ZNF843, SCAPER, TMEM141, SLITRK2, NXNL2, ENSPTRP00000086097, OR2L2, BRWD3, ENSPTRP00000092975
Mostly uncharacterized, incl. TMEM248/TMEM219 domain, and Pectin metabolic process: GLT8D2, IRAK1BP1, IBTK, TMEM248, MAMDC4, LCN12, CCDC183, ENSPTRP00000063765, ARHGAP20, TMEM141, ENSPTRP00000086097, OR2L2, BRWD3, ENSPTRP00000092975
Mixed, incl. TMEM248/TMEM219 domain, and Pectin metabolic process: GLT8D2, TMEM248, ARHGAP20, ENSPTRP00000086097, OR2L2, BRWD3, ENSPTRP00000092975
Mixed, incl. Pentraxin / C-reactive protein / pentaxin family, and Thioredoxin-like: TSPAN3, C16H16orf58, NPTX1, NPTXR, FAM214B, STUM, RCN2, CEBPZOS, TENT5A, ZNF843, SCAPER, SLITRK2, NXNL2
Mixed, incl. Pentraxin / C-reactive protein / pentaxin family, and Atos-like, C-terminal: TSPAN3, NPTX1, NPTXR, FAM214B, RCN2, TENT5A, SCAPER, SLITRK2
Mixed, incl. LUC7 N_terminus, and Pre-mRNA-processing factor Prp40: LUC7L, C6H6orf52, FMC1-LUC7L2, PRPF39, KHDC4, PRPF40B
Mixed, incl. The BEN domain is found in diverse animal proteins such as BANP/SMAR1, NAC1 and the Drosophila mod(mdg4) isoform C, in the chordopoxvirus virosomal protein E5R and in several proteins of polydnaviruses. Computational analysis suggests that the BEN ..., and Uncharacterised protein family UPF0449: BSDC1, BEND5, GHITM, ASCL3, LRRC55, CBARP, FAM174C, CK820_G0051303, ZNF414, HDHD5, BEND6, PCDHB9, BANP, SH3BGR, ENSPTRP00000068492, C19H19orf25, LOC100613237, ENSPTRP00000077874, CSRNP3, SHOX2
Mixed, incl. The BEN domain is found in diverse animal proteins such as BANP/SMAR1, NAC1 and the Drosophila mod(mdg4) isoform C, in the chordopoxvirus virosomal protein E5R and in several proteins of polydnaviruses. Computational analysis suggests that the BEN ..., and BSD domain: BSDC1, BEND5, GHITM, ASCL3, LRRC55, ZNF414, HDHD5, BEND6, PCDHB9, BANP, SH3BGR, ENSPTRP00000068492, LOC100613237, CSRNP3, SHOX2
Mixed, incl. Protein BANP, and BSD domain: BSDC1, GHITM, ASCL3, PCDHB9, BANP, SH3BGR, ENSPTRP00000068492, LOC100613237, CSRNP3, SHOX2
Mixed, incl. Protein BANP, and Sinoatrial valve development: GHITM, ASCL3, BANP, SH3BGR, SHOX2
BEN domain, and Haloacid dehalogenase-like hydrolase: BEND5, LRRC55, ZNF414, HDHD5, BEND6
Uncharacterised protein family UPF0449, and Protein of unknown function DUF1180: CBARP, FAM174C, CK820_G0051303, C19H19orf25, ENSPTRP00000077874
Mixed, incl. Ferric reductase transmembrane component-like domain, and Cytochrome b-561 / ferric reductase transmembrane domain.: FRRS1, OR5AU1, CASC4, PRAC1, HOXB13, CEP95, CCDC134, CYB561D2, SERP1, STEAP1, ZNF395, STEAP4, ZNF671, FAM78A, ZNF135, ENSPTRP00000062516, TRIQK, STEAP1B, CYB561, ZNF154, STEAP1B-2, ZNF540, TEX47-2, PRAC2, STEAP2, ZNF322
Mixed, incl. Ferric reductase transmembrane component-like domain, and Cytochrome b-561 / ferric reductase transmembrane domain.: FRRS1, OR5AU1, CEP95, CYB561D2, STEAP1, STEAP4, ENSPTRP00000062516, TRIQK, STEAP1B, CYB561, ZNF154, STEAP1B-2, TEX47-2, STEAP2
Ferric reductase transmembrane component-like domain, and Odorant binding: OR5AU1, STEAP1, TRIQK, STEAP1B, STEAP1B-2, STEAP2
Mixed, incl. Protein FAM78, and GOLM1/CASC4 family: CASC4, PRAC1, HOXB13, CCDC134, SERP1, ZNF395, ZNF671, FAM78A, ZNF540, PRAC2
Mixed, incl. GOLM1/CASC4 family, and Stress-associated endoplasmic reticulum protein: CASC4, CCDC134, SERP1, ZNF395, ZNF671
Mixed, incl. Protein FAM78, and Epithelial cell maturation involved in prostate gland development: PRAC1, HOXB13, FAM78A, ZNF540, PRAC2
Mostly uncharacterized, incl. FAM153 family, and FAM178 family: LRRC75A, PRSS48, CYSTM1, LOC735361, NOP16, SIMC1, LOC107967308, OR11G2, LOC100613015, ZNF354B, ENSPTRP00000075704, CRYBG2, SLF2
Mixed, incl. Beta/gamma crystallins, and Serine proteases, trypsin family, serine active site: PRSS48, NOP16, LOC107967308, OR11G2, CRYBG2
Mixed, incl. FAM153 family, and FAM178 family: CYSTM1, LOC735361, SIMC1, ZNF354B, SLF2
Mixed, incl. GAIN domain superfamily, and Unkempt, zinc finger domain 1: PADI1, KHNYN, ZNF530, ZNF586, TMEM182, DUSP7, ADGRA3, FAM13A, SHISAL2B, ADGRF2, C6H6orf141, ADGRD2, FAM122C, ADGRA1, ADGRG5, OR52M1, OR51F1, FAM171A1, LOC107972443, OR4E1, KIAA0232, UNKL, HERC4, ADGRG7, ADGRG2, ENSPTRP00000074580, SMTN, KIAA1211, LOC100612267, ADGRG3, CERK, ADGRF1, CAMKK1, IMPG1
Mixed, incl. GAIN domain superfamily, and Unkempt, zinc finger domain 1: PADI1, KHNYN, ZNF530, TMEM182, DUSP7, ADGRA3, SHISAL2B, ADGRF2, ADGRD2, ADGRA1, ADGRG5, OR51F1, FAM171A1, LOC107972443, OR4E1, KIAA0232, UNKL, ADGRG7, ENSPTRP00000074580, SMTN, LOC100612267, ADGRG3, CERK, ADGRF1, CAMKK1, IMPG1
Mixed, incl. GAIN domain superfamily, and Unkempt, zinc finger domain 1: PADI1, KHNYN, DUSP7, ADGRA3, ADGRD2, ADGRA1, ADGRG5, OR51F1, FAM171A1, OR4E1, KIAA0232, UNKL, ADGRG7, ENSPTRP00000074580, SMTN, ADGRG3, CERK, ADGRF1, CAMKK1, IMPG1
Mixed, incl. GPCR, family 2, orphan receptor, GPR1/GPR3/GPR5, and Cannabinoid receptor activity: KHNYN, DUSP7, ADGRA3, ADGRA1, ADGRG5, FAM171A1, UNKL, ADGRG7, ENSPTRP00000074580, SMTN, ADGRG3, CERK, ADGRF1, CAMKK1
Mixed, incl. Unkempt, zinc finger domain 1, and Uncharacterised protein family UPF0560: ADGRA3, FAM171A1, UNKL, SMTN, CAMKK1
GPCR, family 2, orphan receptor, GPR1/GPR3/GPR5, and Cannabinoid receptor activity: ADGRA1, ADGRG5, ENSPTRP00000074580, ADGRG3, ADGRF1
Mixed, incl. Interphotoreceptor matrix proteoglycan, and Pentaxin family: PADI1, ADGRD2, OR51F1, OR4E1, KIAA0232, IMPG1
Mixed, incl. GPCR family 2, Ig-hepta-like receptor, and Negative regulation of myoblast fusion: ZNF530, TMEM182, SHISAL2B, ADGRF2, LOC100612267
Mixed, incl. Protein FAM13, and Domain of unknown function DUF4592: ZNF586, FAM13A, C6H6orf141, HERC4, KIAA1211
Mostly uncharacterized, incl. The ELM2 (Egl-27 and MTA1 homology 2) domain is a small domain of unknown function. It is found in the MTA1 protein that is part of the NuRD complex PUBMED:10226007. The domain is usually found to the N terminus of a myb-like DNA binding domain SANT ..., and L6 membrane: TSPAN1, HMCN1, RBP3, ANGPTL5, CEP126, ELMSAN1, ZNF200, C16H16orf87, TM4SF5, ZACN, TM4SF20, DNTTIP1, TM4SF18, MIER3, TRERF1, FILIP1, THAP5, ZNF862, HTRA4, FAM180B, RHEX, ARMS2, ENSPTRP00000067201, SETD9, ENSPTRP00000069644, ZNF200-2, ZNF727, MIER2, ZNF727-2, FAM135A, THAP5-2, CK820_G0030154, ENSPTRP00000084694, CLUL1, ZNF576, BAHCC1, MLIP, ZNF862-2
Mostly uncharacterized, incl. L6 membrane, and The THAP domain is a putative DNA-binding domain (DBD) and probably also binds a zinc ion. It features the conserved C2CH architecture (consensus sequence: Cys - 2-4 residues - Cys - 35-50 residues - Cys - 2 residues - His). Other universal features ...: TSPAN1, HMCN1, RBP3, ANGPTL5, CEP126, ZNF200, TM4SF5, ZACN, TM4SF20, TM4SF18, FILIP1, THAP5, ZNF862, HTRA4, FAM180B, RHEX, ARMS2, ENSPTRP00000067201, ENSPTRP00000069644, ZNF200-2, THAP5-2, CK820_G0030154, CLUL1, ZNF576, MLIP, ZNF862-2
Mixed, incl. L6 membrane, and The THAP domain is a putative DNA-binding domain (DBD) and probably also binds a zinc ion. It features the conserved C2CH architecture (consensus sequence: Cys - 2-4 residues - Cys - 35-50 residues - Cys - 2 residues - His). Other universal features ...: TSPAN1, ANGPTL5, CEP126, ZNF200, TM4SF5, ZACN, TM4SF20, TM4SF18, THAP5, ZNF862, FAM180B, RHEX, ENSPTRP00000067201, ENSPTRP00000069644, ZNF200-2, THAP5-2, CK820_G0030154, ZNF576, MLIP, ZNF862-2
Mixed, incl. The THAP domain is a putative DNA-binding domain (DBD) and probably also binds a zinc ion. It features the conserved C2CH architecture (consensus sequence: Cys - 2-4 residues - Cys - 35-50 residues - Cys - 2 residues - His). Other universal features ..., and FAM180 family: ZNF200, ZACN, THAP5, ZNF862, FAM180B, ENSPTRP00000069644, ZNF200-2, THAP5-2, CK820_G0030154, ZNF576, MLIP, ZNF862-2
Mixed, incl. The THAP domain is a putative DNA-binding domain (DBD) and probably also binds a zinc ion. It features the conserved C2CH architecture (consensus sequence: Cys - 2-4 residues - Cys - 35-50 residues - Cys - 2 residues - His). Other universal features ..., and Domain of unknown function DUF4371: ZNF200, THAP5, ZNF862, ENSPTRP00000069644, ZNF200-2, ZNF862-2
